One subsystem of AGORA2 Enterobacter hormaechei ATCC 49162, a genome-scale metabolic model of Enterobacter hormaechei ATCC 49162, version 2.01: 436 reactions (part 1 of 2).

- (S)-propane-1,2-diol [extracellular space] <=> (S)-propane-1,2-diol [periplasm]. (S)-propane-1,2-diol diffusion extracellular to periplasm, no gene assigned.
- (S)-propane-1,2-diol [periplasm] <=> (S)-propane-1,2-diol [cytosol]. S-Propane-1,2-diol facilitated transport, periplasmatic, no gene assigned.
- 1,5-Diaminopentane [extracellular space] <=> 1,5-Diaminopentane [periplasm]. 1,5-Diaminopentane diffusion extracellular to periplasm, no gene assigned.
- 1,5-Diaminopentane [cytosol] => 1,5-Diaminopentane [periplasm]. 1,5-Diaminopentane (cadaverine) export, periplasmatic, no gene assigned.
- 2-Dehydro-3-deoxy-D-gluconate [extracellular space] <=> 2-Dehydro-3-deoxy-D-gluconate [periplasm]. 2-Dehydro-3-deoxy-D-gluconate diffusion extracellular to periplasm, no gene assigned.
- 2-Dehydro-3-deoxy-D-gluconate [periplasm] + H+ [periplasm] <=> 2-Dehydro-3-deoxy-D-gluconate [cytosol] + H+ [cytosol]. 2-dehydro-3-deoxy-D-gluconate transport via proton symport, reversible, periplasmatic, no gene assigned.
- 2-Demethylmenaquinone 8 [extracellular space] <=> 2-Demethylmenaquinone 8 [periplasm]. 2-Demethylmenaquinone 8 diffusion extracellular to periplasm, no gene assigned.
- 2-Demethylmenaquinone 8 [periplasm] + ATP [cytosol] + H2O [cytosol] => 2-Demethylmenaquinone 8 [cytosol] + ADP [cytosol] + H+ [cytosol] + phosphate [cytosol]. 2-Demethylmenaquinone 8 uptake via ABC transporter, periplasmatic, no gene assigned.
- (3,4-dihydroxyphenyl)acetate [extracellular space] <=> (3,4-dihydroxyphenyl)acetate [periplasm]. (3,4-dihydroxyphenyl)acetate diffusion extracellular to periplasm, no gene assigned.
- (3,4-dihydroxyphenyl)acetate [periplasm] + H+ [periplasm] <=> (3,4-dihydroxyphenyl)acetate [cytosol] + H+ [cytosol]. (3,4-dihydroxyphenyl)acetate transport in via proton symport reversible, periplasmatic, no gene assigned.
- L-dopa [extracellular space] <=> L-dopa [periplasm]. L-dopa diffusion extracellular to periplasm, no gene assigned.
- L-dopa [periplasm] + Dopamine [cytosol] <=> L-dopa [cytosol] + Dopamine [periplasm]. L-Dopa/Dopamine antiport, periplasmatic, no gene assigned.
- Dopamine [extracellular space] <=> Dopamine [periplasm]. Dopamine diffusion extracellular to periplasm, no gene assigned.
- 3-Hydroxyphenylacetate [extracellular space] <=> 3-Hydroxyphenylacetate [periplasm]. 3-Hydroxyphenylacetate diffusion extracellular to periplasm, no gene assigned.
- 3-Hydroxyphenylacetate [periplasm] + H+ [periplasm] <=> 3-Hydroxyphenylacetate [cytosol] + H+ [cytosol]. 3-Hydroxyphenylacetate transport in via proton symport reversible, periplasmatic, no gene assigned.
- (4-hydroxyphenyl)acetaldehyde [extracellular space] <=> (4-hydroxyphenyl)acetaldehyde [periplasm]. (4-hydroxyphenyl)acetaldehyde diffusion extracellular to periplasm, no gene assigned.
- (4-hydroxyphenyl)acetaldehyde [periplasm] + H+ [periplasm] <=> (4-hydroxyphenyl)acetaldehyde [cytosol] + H+ [cytosol]. (4-hydroxyphenyl)acetaldehyde transport in via proton symport reversible, periplasmatic, no gene assigned.
- 5-Aminosalicylic Acid (Mesalamine) [extracellular space] <=> 5-Aminosalicylic Acid (Mesalamine) [periplasm]. 5-aminosalicylic acid (Mesalamine) diffusion extracellular to periplasm, no gene assigned.
- 5-Aminosalicylic Acid (Mesalamine) [periplasm] <=> 5-Aminosalicylic Acid (Mesalamine) [cytosol]. 5-aminosalicylic acid permease, periplasmatic, no gene assigned.
- 7-Aminoclonazepam [extracellular space] <=> 7-Aminoclonazepam [periplasm]. 7-Aminoclonazepam diffusion extracellular to periplasm, no gene assigned.
- N-Acetyl-5-Aminosalicylic Acid [cytosol] <=> N-Acetyl-5-Aminosalicylic Acid [periplasm]. N-Acetyl-5-Aminosalicylic Acid permease, periplasmatic, no gene assigned.
- N-Acetyl-5-Aminosalicylic Acid [extracellular space] <=> N-Acetyl-5-Aminosalicylic Acid [periplasm]. N-Acetyl-5-Aminosalicylic Acid diffusion extracellular to periplasm, no gene assigned.
- Acetaldehyde [extracellular space] <=> Acetaldehyde [periplasm]. acetaldehyde diffusion extracellular to periplasm, no gene assigned.
- Acetaldehyde [periplasm] <=> Acetaldehyde [cytosol]. Acetaldehyde Reversible Transport, periplasmatic, no gene assigned.
- N-acetyl-D-glucosamine [extracellular space] <=> N-acetyl-D-glucosamine [periplasm]. N-acetyl-D-glucosamine diffusion extracellular to periplasm, no gene assigned.
- N-acetyl-D-glucosamine [periplasm] + H+ [periplasm] => N-acetyl-D-glucosamine [cytosol] + H+ [cytosol]. N-acetylglucosamine transport via proton symport irreversible, periplasmatic, no gene assigned.
- N-acetyl-D-glucosamine [periplasm] + Phosphoenolpyruvate [cytosol] => N-acetyl-D-glucosamine 6-phosphate(2-) [cytosol] + Pyruvate [cytosol]. N-Acetyl-D-glucosamine transport via PEP:Pyr PTS, periplasmatic, no gene assigned.
- N-Acetylisoniazid [cytosol] <=> N-Acetylisoniazid [periplasm]. N-Acetylisoniazid permease, periplasmatic, no gene assigned.
- N-Acetylisoniazid [extracellular space] <=> N-Acetylisoniazid [periplasm]. N-Acetylisoniazid diffusion extracellular to periplasm, no gene assigned.
- (R)-Acetoin [extracellular space] <=> (R)-Acetoin [periplasm]. (R)-Acetoin diffusion extracellular to periplasm, no gene assigned.
- (R)-Acetoin [periplasm] <=> (R)-Acetoin [cytosol]. R acetoin diffusion, periplasmatic, no gene assigned.
- Acetate [extracellular space] <=> Acetate [periplasm]. acetate diffusion extracellular to periplasm, no gene assigned.
- Acetate [periplasm] <=> Acetate [cytosol]. acetate transporter, periplasmatic, no gene assigned.
- Adenosine [extracellular space] <=> Adenosine [periplasm]. Adenosine diffusion extracellular to periplasm, no gene assigned.
- Adenosine [periplasm] + H+ [periplasm] <=> Adenosine [cytosol] + H+ [cytosol]. Adenosine Transport Cnt3, periplasmatic, no gene assigned.
- Adenosylcobalamin [extracellular space] <=> Adenosylcobalamin [periplasm]. Adenosylcobalamin diffusion extracellular to periplasm, no gene assigned.
- Adenosylcobalamin [periplasm] + ATP [cytosol] + H2O [cytosol] => Adenosylcobalamin [cytosol] + ADP [cytosol] + H+ [cytosol] + phosphate [cytosol]. Adenosylcobalamin transport via ABC system, periplasmatic, no gene assigned.
- 2-Oxoglutarate [extracellular space] <=> 2-Oxoglutarate [periplasm]. 2-Oxoglutarate diffusion extracellular to periplasm, no gene assigned.
- 2-Oxoglutarate [periplasm] + H+ [periplasm] <=> 2-Oxoglutarate [cytosol] + H+ [cytosol]. 2-oxoglutarate reversible transport via symport, periplasmatic, no gene assigned.
- L-alanyl-L-aspartate [extracellular space] <=> L-alanyl-L-aspartate [periplasm]. L-alanyl-L-aspartate diffusion extracellular to periplasm, no gene assigned.
- L-alanyl-L-aspartate [periplasm] + ATP [cytosol] + H2O [cytosol] => ADP [cytosol] + L-alanyl-L-aspartate [cytosol] + H+ [cytosol] + phosphate [cytosol]. L-alanyl-L-aspartate transport via ABC system, periplasmatic, no gene assigned.
- L-alanyl-L-glutamine [extracellular space] <=> L-alanyl-L-glutamine [periplasm]. L-alanyl-L-glutamine diffusion extracellular to periplasm, no gene assigned.
- L-alanyl-L-glutamine [periplasm] + ATP [cytosol] + H2O [cytosol] => ADP [cytosol] + L-alanyl-L-glutamine [cytosol] + H+ [cytosol] + phosphate [cytosol]. L-alanyl-L-glutamine transport via ABC system, periplasmatic, no gene assigned.
- L-alanyl-L-glutamate [extracellular space] <=> L-alanyl-L-glutamate [periplasm]. L-alanyl-L-glutamate diffusion extracellular to periplasm, no gene assigned.
- L-alanyl-L-glutamate [periplasm] + ATP [cytosol] + H2O [cytosol] => ADP [cytosol] + L-alanyl-L-glutamate [cytosol] + H+ [cytosol] + phosphate [cytosol]. L-alanyl-L-glutamate transport via ABC system, periplasmatic, no gene assigned.
- L-alanylglycine [extracellular space] <=> L-alanylglycine [periplasm]. L-alanylglycine diffusion extracellular to periplasm, no gene assigned.
- L-alanylglycine [periplasm] + ATP [cytosol] + H2O [cytosol] => ADP [cytosol] + L-alanylglycine [cytosol] + H+ [cytosol] + phosphate [cytosol]. L-alanylglycine transport via ABC system, periplasmatic, no gene assigned.
- L-alanyl-L-histidine [extracellular space] <=> L-alanyl-L-histidine [periplasm]. L-alanyl-L-histidine diffusion extracellular to periplasm, no gene assigned.
- L-alanyl-L-histidine [periplasm] + ATP [cytosol] + H2O [cytosol] => ADP [cytosol] + L-alanyl-L-histidine [cytosol] + H+ [cytosol] + phosphate [cytosol]. L-alanyl-L-histidine transport via ABC system, periplasmatic, no gene assigned.
- L-alanyl-L-leucine [extracellular space] <=> L-alanyl-L-leucine [periplasm]. L-alanyl-L-leucine diffusion extracellular to periplasm, no gene assigned.
- L-alanyl-L-leucine [periplasm] + ATP [cytosol] + H2O [cytosol] => ADP [cytosol] + L-alanyl-L-leucine [cytosol] + H+ [cytosol] + phosphate [cytosol]. L-alanyl-L-leucine transport via ABC system, periplasmatic, no gene assigned.
- L-alanyl-L-threonine [extracellular space] <=> L-alanyl-L-threonine [periplasm]. L-alanyl-L-threonine diffusion extracellular to periplasm, no gene assigned.
- L-alanyl-L-threonine [periplasm] + ATP [cytosol] + H2O [cytosol] => ADP [cytosol] + L-alanyl-L-threonine [cytosol] + H+ [cytosol] + phosphate [cytosol]. L-alanyl-L-threonine transport via ABC system, periplasmatic, no gene assigned.
- D-alanine [extracellular space] <=> D-alanine [periplasm]. D-alanine diffusion extracellular to periplasm, no gene assigned.
- D-alanine [periplasm] + H+ [periplasm] <=> D-alanine [cytosol] + H+ [cytosol]. D-Alanine Transport via Proton Symport, periplasmatic, no gene assigned.
- L-alanine [extracellular space] <=> L-alanine [periplasm]. L-alanine diffusion extracellular to periplasm, no gene assigned.
- L-alanine [periplasm] <=> L-alanine [cytosol]. Transport of Alanine via Pat4, periplasmatic, no gene assigned.
- L-alanine [periplasm] + H+ [periplasm] => L-alanine [cytosol] + H+ [cytosol]. L-alanine transport in via proton symport, periplasmatic, no gene assigned.
- L-alanine [periplasm] + Sodium [periplasm] => L-alanine [cytosol] + Sodium [cytosol]. Alanine-Sodium Symporter, periplasmatic, no gene assigned.
- 7-Amino Nitrozepam [extracellular space] <=> 7-Amino Nitrozepam [periplasm]. 7-Amino Nitrozepam diffusion extracellular to periplasm, no gene assigned.
- Arabinotriose [extracellular space] <=> Arabinotriose [periplasm]. Arabinotriose diffusion extracellular to periplasm, no gene assigned.
- L-arabinose [extracellular space] <=> L-arabinose [periplasm]. L-arabinose diffusion extracellular to periplasm, no gene assigned.
- L-arabinose [periplasm] + ATP [cytosol] + H2O [cytosol] => ADP [cytosol] + L-arabinose [cytosol] + H+ [cytosol] + phosphate [cytosol]. L-arabinose transport via ABC system, periplasmatic (EC 3.6.3.17), no gene assigned.
- Arbutin [extracellular space] <=> Arbutin [periplasm]. Arbutin diffusion extracellular to periplasm, no gene assigned.
- Arbutin [periplasm] + Phosphoenolpyruvate [cytosol] => Arbutin 6-phosphate [cytosol] + Pyruvate [cytosol]. arbutin transport via PEP:Pyr PTS, periplasmatic, no gene assigned.
- L-arginine [extracellular space] <=> L-arginine [periplasm]. L-arginine diffusion extracellular to periplasm, no gene assigned.
- L-arginine [periplasm] + Ornithine [cytosol] <=> L-arginine [cytosol] + Ornithine [periplasm]. Y+Lat2 Utilized Transport, periplasmatic, no gene assigned.
- ATP [cytosol] + H2O [cytosol] + Ornithine [periplasm] => ADP [cytosol] + H+ [cytosol] + Ornithine [cytosol] + phosphate [cytosol]. ornithine transport via ABC system, periplasmatic (EC 3.6.3.21), no gene assigned.
- Ornithine [cytosol] + Putrescine [periplasm] <=> Ornithine [periplasm] + Putrescine [cytosol]. putrescine/ornithine antiporter, periplasmatic, no gene assigned.
- Ornithine [extracellular space] <=> Ornithine [periplasm]. Ornithine diffusion extracellular to periplasm, no gene assigned.
- Putrescine [cytosol] => Putrescine [periplasm]. putrescine excretion (cytosol to extracellular), periplasmatic, no gene assigned.
- ATP [cytosol] + H2O [cytosol] + Putrescine [periplasm] => ADP [cytosol] + H+ [cytosol] + phosphate [cytosol] + Putrescine [cytosol]. Putrescine-ABC transport, periplasmatic (EC 3.6.3.31), no gene assigned.
- H+ [periplasm] + Putrescine [periplasm] => H+ [cytosol] + Putrescine [cytosol]. putrescine transport in via proton symport, periplasmatic, no gene assigned.
- Putrescine [extracellular space] <=> Putrescine [periplasm]. Putrescine diffusion extracellular to periplasm, no gene assigned.
- arsenite [extracellular space] <=> arsenite [periplasm]. arsenite diffusion extracellular to periplasm, no gene assigned.
- arsenite [periplasm] <=> arsenite [cytosol]. arsenite transport via diffusion, periplasmatic, no gene assigned.
- arsenate [extracellular space] <=> arsenate [periplasm]. arsenate diffusion extracellular to periplasm, no gene assigned.
- arsenate [periplasm] <=> arsenate [cytosol]. Arsenate transport via permease, periplasmatic, no gene assigned.
- L-aspartate [extracellular space] <=> L-aspartate [periplasm]. L-aspartate diffusion extracellular to periplasm, no gene assigned.
- L-aspartate [periplasm] + ATP [cytosol] + H2O [cytosol] => ADP [cytosol] + L-aspartate [cytosol] + H+ [cytosol] + phosphate [cytosol]. L-aspartate transport via ABC system, periplasmatic (EC 3.6.3.21), no gene assigned.
- L-aspartate [periplasm] + 2 H+ [periplasm] => L-aspartate [cytosol] + 2 H+ [cytosol]. Aspartate transport via proton symport (2 H) irreversible, periplasmatic, no gene assigned.
- L-aspartate [periplasm] + 3 H+ [periplasm] => L-aspartate [cytosol] + 3 H+ [cytosol]. L-asparate transport via proton symport (3 H), periplasmatic, no gene assigned.
- L-aspartate [periplasm] + H+ [periplasm] => L-aspartate [cytosol] + H+ [cytosol]. L-aspartate transport in via proton symport, periplasmatic, no gene assigned.
- R R 2 3 Butanediol [extracellular space] <=> R R 2 3 Butanediol [periplasm]. R 2 3 Butanediol diffusion extracellular to periplasm, no gene assigned.
- R R 2 3 Butanediol [cytosol] <=> R R 2 3 Butanediol [periplasm]. R R butanediol transport inout via diffusion reversible, periplasmatic, no gene assigned.
- Biotin [extracellular space] <=> Biotin [periplasm]. Biotin diffusion extracellular to periplasm, no gene assigned.
- Biotin [periplasm] <=> Biotin [cytosol]. Biotin uptake via permease (reversible), periplasmatic, no gene assigned.
- butanesulfonate [extracellular space] <=> butanesulfonate [periplasm]. butanesulfonate diffusion extracellular to periplasm, no gene assigned.
- ATP [cytosol] + butanesulfonate [periplasm] + H2O [cytosol] => ADP [cytosol] + butanesulfonate [cytosol] + H+ [cytosol] + phosphate [cytosol]. butanesulfonate transport via ABC system, periplasmatic, no gene assigned.
- Benzamide [periplasm] + H+ [periplasm] <=> Benzamide [cytosol] + H+ [cytosol]. Benzamide transport via proton symport, periplasm, no gene assigned.
- benzoate [cytosol] => benzoate [periplasm]. beta-glucuronidase reaction product export Benzoate, periplasmatic, no gene assigned.
- benzoate [extracellular space] <=> benzoate [periplasm]. benzoate diffusion extracellular to periplasm, no gene assigned.
- chenodeoxycholate [extracellular space] <=> chenodeoxycholate [periplasm]. chenodeoxycholate diffusion extracellular to periplasm, no gene assigned.
- calcium(2+) [extracellular space] <=> calcium(2+) [periplasm]. calcium(2+) diffusion extracellular to periplasm (EC 3.6.3.8), no gene assigned.
- calcium(2+) [periplasm] + H+ [cytosol] => calcium(2+) [cytosol] + H+ [periplasm]. Calcium transport via proton antiport, irreversible, periplasmatic, no gene assigned.
- Cob(I)alamin [extracellular space] <=> Cob(I)alamin [periplasm]. Cob(I)alamin diffusion extracellular to periplasm, no gene assigned.
- ATP [cytosol] + Cob(I)alamin [periplasm] + H2O [cytosol] => ADP [cytosol] + Cob(I)alamin [cytosol] + H+ [cytosol] + phosphate [cytosol]. Cob(1)alamin transport via ABC system, periplasmatic (EC 3.6.3.33), no gene assigned.
- Cob(II)alamin [extracellular space] <=> Cob(II)alamin [periplasm]. Cob(II)alamin diffusion extracellular to periplasm, no gene assigned.
- ATP [cytosol] + Cob(II)alamin [periplasm] + H2O [cytosol] => ADP [cytosol] + Cob(II)alamin [cytosol] + H+ [cytosol] + phosphate [cytosol]. Cob(II)alamin transport via ABC system, periplasmatic, no gene assigned.
- ATP [cytosol] + Cadmium [cytosol] + H2O [cytosol] => ADP [cytosol] + Cadmium [periplasm] + H+ [cytosol] + phosphate [cytosol]. cadmium transport out via ABC system, periplasmatic, no gene assigned.
- Cadmium [extracellular space] <=> Cadmium [periplasm]. Cadmium diffusion extracellular to periplasm, no gene assigned.
- cellobiose [extracellular space] <=> cellobiose [periplasm]. cellobiose diffusion extracellular to periplasm, no gene assigned.
- cellobiose [periplasm] + Phosphoenolpyruvate [cytosol] => 6-Phospho-beta-D-glucosyl-(1,4)-D-glucose [cytosol] + Pyruvate [cytosol]. cellobiose transport via PEPPyr PTS, periplasmatic, no gene assigned.
- L-cysteinylglycine [extracellular space] <=> L-cysteinylglycine [periplasm]. L-cysteinylglycine diffusion extracellular to periplasm, no gene assigned.
- ATP [cytosol] + L-cysteinylglycine [periplasm] + H2O [cytosol] => ADP [cytosol] + L-cysteinylglycine [cytosol] + H+ [cytosol] + phosphate [cytosol]. L-cysteinylglycine transport via ABC system, periplasmatic, no gene assigned.
- Chloramphenicol [extracellular space] <=> Chloramphenicol [periplasm]. Chloramphenicol diffusion extracellular to periplasm, no gene assigned.
- Cholate [extracellular space] <=> Cholate [periplasm]. Cholate diffusion extracellular to periplasm, no gene assigned.
- Choline [extracellular space] <=> Choline [periplasm]. Choline diffusion extracellular to periplasm, no gene assigned.
- Choline [periplasm] + H+ [periplasm] <=> Choline [cytosol] + H+ [cytosol]. choline transport via proton symport, reversible, periplasmatic, no gene assigned.
- Citrate [extracellular space] <=> Citrate [periplasm]. Citrate diffusion extracellular to periplasm, no gene assigned.
- Citrate [periplasm] + H+ [periplasm] => Citrate [cytosol] + H+ [cytosol]. citrate transport in via proton symport, periplasmatic, no gene assigned.
- Citrate [periplasm] + Succinate [cytosol] <=> Citrate [cytosol] + Succinate [periplasm]. Citrate transport via succinate antiport, periplasmatic, no gene assigned.
- 2 H+ [periplasm] + Succinate [periplasm] => 2 H+ [cytosol] + Succinate [cytosol]. succinate transport via proton symport (2 H), periplasmatic, no gene assigned.
- Succinate [cytosol] <=> Succinate [periplasm]. Succinate transport via diffusion, periplasmatic, no gene assigned.
- 3 H+ [periplasm] + Succinate [periplasm] => 3 H+ [cytosol] + Succinate [cytosol]. Succintate transport via proton symport (3 H), periplasmatic, no gene assigned.
- Succinate [extracellular space] <=> Succinate [periplasm]. Succinate diffusion extracellular to periplasm, no gene assigned.
- Chloride [extracellular space] <=> Chloride [periplasm]. Chloride diffusion extracellular to periplasm, no gene assigned.
- Chloride [periplasm] <=> Chloride [cytosol]. Major Facilitator(MFS) TCDB:2.A.1.14.6, periplasmatic, no gene assigned.
- CO2 [extracellular space] <=> CO2 [periplasm]. carbon dioxide diffusion extracellular to periplasm, no gene assigned.
- CO2 [periplasm] <=> CO2 [cytosol]. CO2 Transporter via Diffusion, periplasmatic, no gene assigned.
- Co2+ [extracellular space] <=> Co2+ [periplasm]. Co2+ diffusion extracellular to periplasm, no gene assigned.
- Co2+ [cytosol] <=> Co2+ [periplasm]. cobalt transport in/out via permease (no H+), periplasmatic, no gene assigned.
- Cu2+ [extracellular space] <=> Cu2+ [periplasm]. Cu2+ diffusion extracellular to periplasm, no gene assigned.
- ATP [cytosol] + Cu2+ [periplasm] + H2O [cytosol] => ADP [cytosol] + Cu2+ [cytosol] + H+ [cytosol] + phosphate [cytosol]. Copper transport via ABC system, periplasmatic, no gene assigned.
- ATP [cytosol] + Cu2+ [cytosol] + H2O [cytosol] => ADP [cytosol] + Cu2+ [periplasm] + H+ [cytosol] + phosphate [cytosol]. Copper export via ATPase, periplasmatic, no gene assigned.
- Cytidine [extracellular space] <=> Cytidine [periplasm]. Cytidine diffusion extracellular to periplasm, no gene assigned.
- Cytidine [periplasm] + H+ [periplasm] <=> Cytidine [cytosol] + H+ [cytosol]. Cytidine Transport in via Proton Symport, Reversible, periplasmatic, no gene assigned.
- Clonazepam [extracellular space] <=> Clonazepam [periplasm]. Clonazepam diffusion extracellular to periplasm, no gene assigned.
- Diacetyl [cytosol] + H+ [periplasm] => Diacetyl [periplasm] + H+ [cytosol]. diacetyl transport out via proton antiport, periplasmatic, no gene assigned.
- Diacetyl [extracellular space] <=> Diacetyl [periplasm]. Diacetyl diffusion extracellular to periplasm, no gene assigned.
- 2-deoxyadenosine [extracellular space] <=> 2-deoxyadenosine [periplasm]. 2-deoxyadenosine diffusion extracellular to periplasm, no gene assigned.
- 2-deoxyadenosine [periplasm] + H+ [periplasm] <=> 2-deoxyadenosine [cytosol] + H+ [cytosol]. deoxyadenosine transport in via proton symport reversible, periplasmatic, no gene assigned.
- deoxycholic acid [extracellular space] <=> deoxycholic acid [periplasm]. deoxycholic acid diffusion extracellular to periplasm, no gene assigned.
- Deoxycytidine [extracellular space] <=> Deoxycytidine [periplasm]. Deoxycytidine diffusion extracellular to periplasm, no gene assigned.
- Deoxycytidine [periplasm] + H+ [periplasm] <=> Deoxycytidine [cytosol] + H+ [cytosol]. deoxycytidine transport in via proton symport reversible, periplasmatic, no gene assigned.
- Gemcitabine [extracellular space] <=> Gemcitabine [periplasm]. Gemcitabine diffusion extracellular to periplasm, no gene assigned.
- Gemcitabine + H2O + H+ => 2,2-Difluorodeoxyuridine + Ammonium in the periplasm. Cytidine Deaminase (Gemcitabine), periplasmatic, no gene assigned.
- 2,2-Difluorodeoxyuridine [extracellular space] <=> 2,2-Difluorodeoxyuridine [periplasm]. 2,2-Difluorodeoxyuridine diffusion extracellular to periplasm, no gene assigned.
- glycochenodeoxycholate [extracellular space] <=> glycochenodeoxycholate [periplasm]. glycochenodeoxycholate diffusion extracellular to periplasm, no gene assigned.
- Deoxyguanosine [extracellular space] <=> Deoxyguanosine [periplasm]. Deoxyguanosine diffusion extracellular to periplasm, no gene assigned.
- Deoxyguanosine [periplasm] + H+ [periplasm] => Deoxyguanosine [cytosol] + H+ [cytosol]. deoxyguanosine transport in via proton symport, periplasmatic, no gene assigned.
- Deoxyinosine [extracellular space] <=> Deoxyinosine [periplasm]. Deoxyinosine diffusion extracellular to periplasm, no gene assigned.
- Deoxyinosine [periplasm] + H+ [periplasm] => Deoxyinosine [cytosol] + H+ [cytosol]. deoxyinosine transport in via proton symport, periplasmatic, no gene assigned.
- Dimethyl sulfoxide [extracellular space] <=> Dimethyl sulfoxide [periplasm]. Dimethyl sulfoxide diffusion extracellular to periplasm, no gene assigned.
- Dimethyl sulfide [extracellular space] <=> Dimethyl sulfide [periplasm]. Dimethyl sulfide diffusion extracellular to periplasm, no gene assigned.
- 2-deoxy-D-ribose [extracellular space] <=> 2-deoxy-D-ribose [periplasm]. 2-deoxy-D-ribose diffusion extracellular to periplasm, no gene assigned.
- ATP [cytosol] + 2-deoxy-D-ribose [periplasm] + H2O [cytosol] => ADP [cytosol] + 2-deoxy-D-ribose [cytosol] + H+ [cytosol] + phosphate [cytosol]. Deoxyribose transport via ABC system, periplasmatic, no gene assigned.
- Deoxyuridine [extracellular space] <=> Deoxyuridine [periplasm]. Deoxyuridine diffusion extracellular to periplasm, no gene assigned.
- Deoxyuridine [periplasm] + H+ [periplasm] => Deoxyuridine [cytosol] + H+ [cytosol]. deoxyuridine transport in via proton symport, periplasmatic, no gene assigned.
- ethanesulfonate [extracellular space] <=> ethanesulfonate [periplasm]. ethanesulfonate diffusion extracellular to periplasm, no gene assigned.
- ATP [cytosol] + ethanesulfonate [periplasm] + H2O [cytosol] => ADP [cytosol] + ethanesulfonate [cytosol] + H+ [cytosol] + phosphate [cytosol]. ethanesulfonate transport via ABC system, periplasmatic, no gene assigned.
- Ethanol [extracellular space] <=> Ethanol [periplasm]. ethanol diffusion extracellular to periplasm, no gene assigned.
- Ethanol [periplasm] + H+ [periplasm] <=> Ethanol [cytosol] + H+ [cytosol]. ethanol reversible transport via proton symport, periplasmatic, no gene assigned.
- Fe2+ [extracellular space] <=> Fe2+ [periplasm]. Fe2+ diffusion extracellular to periplasm, no gene assigned.
- ATP [cytosol] + Fe2+ [periplasm] + H2O [cytosol] => ADP [cytosol] + Fe2+ [cytosol] + H+ [cytosol] + phosphate [cytosol]. iron (II) transport via ABC system, periplasmatic, no gene assigned.
- Fe3+ [extracellular space] <=> Fe3+ [periplasm]. Fe3+ diffusion extracellular to periplasm, no gene assigned.
- ATP [cytosol] + Fe3+ [periplasm] + H2O [cytosol] => ADP [cytosol] + Fe3+ [cytosol] + H+ [cytosol] + phosphate [cytosol]. iron (III) transport via ABC system, periplasmatic (EC 3.6.3.30), no gene assigned.
- Fe3+ [periplasm] => Fe3+ [cytosol]. iron III transport, periplasmatic, no gene assigned.
- Ferrichrome [extracellular space] <=> Ferrichrome [periplasm]. Ferrichrome diffusion extracellular to periplasm, no gene assigned.
- ATP [cytosol] + Ferrichrome [periplasm] + H2O [cytosol] => ADP [cytosol] + Ferrichrome [cytosol] + H+ [cytosol] + phosphate [cytosol]. Ferrichrome transport via ABC module, periplasmatic (EC 3.6.3.34), no gene assigned.
- Formate [extracellular space] <=> Formate [periplasm]. Formate diffusion extracellular to periplasm, no gene assigned.
- Formate [periplasm] + H+ [periplasm] <=> Formate [cytosol] + H+ [cytosol]. formate transport in via proton symport, periplasmatic, no gene assigned.
- D-Fructose [extracellular space] <=> D-Fructose [periplasm]. D-Fructose diffusion extracellular to periplasm, no gene assigned.
- D-Fructose [periplasm] + Phosphoenolpyruvate [cytosol] => D-Fructose 1-phosphate [cytosol] + Pyruvate [cytosol]. D-fructose transport via PEP:Pyr PTS, periplasmatic, no gene assigned.
- L-Fucose 1-phosphate [extracellular space] <=> L-Fucose 1-phosphate [periplasm]. L-Fucose 1-phosphate diffusion extracellular to periplasm, no gene assigned.
- L-Fucose 1-phosphate [periplasm] + 2 phosphate [cytosol] <=> L-Fucose 1-phosphate [cytosol] + 2 phosphate [periplasm]. Fucose 1-phosphate transport via phosphate antiport, periplasmatic, no gene assigned.
- Fumarate [extracellular space] <=> Fumarate [periplasm]. Fumarate diffusion extracellular to periplasm, no gene assigned.
- Fumarate [periplasm] + 2 H+ [periplasm] => Fumarate [cytosol] + 2 H+ [cytosol]. Fumarate transport via proton symport (2 H), periplasmatic, no gene assigned.
- Fumarate [periplasm] + H+ [periplasm] <=> Fumarate [cytosol] + H+ [cytosol]. fumarate reversible transport via symport, periplasmatic, no gene assigned.
- D-Glucose 6-phosphate [extracellular space] <=> D-Glucose 6-phosphate [periplasm]. D-Glucose 6-phosphate diffusion extracellular to periplasm, no gene assigned.
- D-Glucose 6-phosphate [periplasm] + 2 phosphate [cytosol] => D-Glucose 6-phosphate [cytosol] + 2 phosphate [periplasm]. Glucose-6-phosphate transport via phosphate antiport, periplasmatic, no gene assigned.
- D-Galactonate [extracellular space] <=> D-Galactonate [periplasm]. D-Galactonate diffusion extracellular to periplasm, no gene assigned.
- D-Galactonate [periplasm] + H+ [periplasm] <=> D-Galactonate [cytosol] + H+ [cytosol]. D-galactonate transport via proton symport, reversible, periplasmatic, no gene assigned.
- D-Galactarate [extracellular space] <=> D-Galactarate [periplasm]. D-Galactarate diffusion extracellular to periplasm, no gene assigned.
- D-Galactarate [periplasm] + H+ [periplasm] <=> D-Galactarate [cytosol] + H+ [cytosol]. galactarate transport in via proton symport, periplasmatic, no gene assigned.
- galactitol [extracellular space] <=> galactitol [periplasm]. galactitol diffusion extracellular to periplasm, no gene assigned.
- galactitol [periplasm] + Phosphoenolpyruvate [cytosol] => Galactitol 1-phosphate [cytosol] + Pyruvate [cytosol]. Galactitol transport via PEP:Pyr PTS, periplasmatic, no gene assigned.
- D-Galacturonate [cytosol] + H+ [cytosol] <=> D-Galacturonate [periplasm] + H+ [periplasm]. galacturonate transport in via proton symport, periplasmatic, no gene assigned.
- D-Galacturonate [extracellular space] <=> D-Galacturonate [periplasm]. D-Galacturonate diffusion extracellular to periplasm, no gene assigned.
- D-Galactose [extracellular space] <=> D-Galactose [periplasm]. D-Galactose diffusion extracellular to periplasm, no gene assigned.
- ATP [cytosol] + D-Galactose [periplasm] + H2O [cytosol] => ADP [cytosol] + D-Galactose [cytosol] + H+ [cytosol] + phosphate [cytosol]. D-galactose transport via ABC system, periplasmatic (EC 3.6.3.17), no gene assigned.
- D-Galactose [periplasm] <=> D-Galactose [cytosol]. Galactose Transport (Uniport), periplasmatic, no gene assigned.
- D-Galactose [periplasm] + 2 H+ [periplasm] => D-Galactose [cytosol] + 2 H+ [cytosol]. D-Galactose Transport via Proton Symport, periplasmatic, no gene assigned.
- D-Glucosamine [extracellular space] <=> D-Glucosamine [periplasm]. D-Glucosamine diffusion extracellular to periplasm, no gene assigned.
- D-Glucosamine [periplasm] + Phosphoenolpyruvate [cytosol] => D-Glucosamine 6-phosphate [cytosol] + Pyruvate [cytosol]. D-glucosamine transport via PEP:Pyr PTS, periplasmatic, no gene assigned.
- D-Glucosamine [periplasm] + H+ [periplasm] <=> D-Glucosamine [cytosol] + H+ [cytosol]. glucosamine transport (proton symport), periplasmatic, no gene assigned.
- glycolaldehyde [extracellular space] <=> glycolaldehyde [periplasm]. glycolaldehyde diffusion extracellular to periplasm, no gene assigned.
- glycolaldehyde [periplasm] <=> glycolaldehyde [cytosol]. Glycoaldehydye reversible transport, periplasmatic, no gene assigned.
- glycocholate [extracellular space] <=> glycocholate [periplasm]. Glycocholate diffusion extracellular to periplasm, no gene assigned.
- D-gluconate [extracellular space] <=> D-gluconate [periplasm]. D-gluconate diffusion extracellular to periplasm, no gene assigned.
- D-gluconate [periplasm] + H+ [periplasm] <=> D-gluconate [cytosol] + H+ [cytosol]. D-gluconate transport via proton symport, reversible, periplasmatic, no gene assigned.
- D-glucarate(2-) [extracellular space] <=> D-glucarate(2-) [periplasm]. D-glucarate(2-) diffusion extracellular to periplasm, no gene assigned.
- D-glucarate(2-) [periplasm] + H+ [periplasm] <=> D-glucarate(2-) [cytosol] + H+ [cytosol]. glucarate transport in via proton symport, periplasmatic, no gene assigned.
- D-glucuronate [extracellular space] <=> D-glucuronate [periplasm]. D-glucuronate diffusion extracellular to periplasm, no gene assigned.
- D-glucuronate [periplasm] + H+ [periplasm] <=> D-glucuronate [cytosol] + H+ [cytosol]. glucuronate transport in via proton symport, periplasmatic, no gene assigned.
- D-glucose [extracellular space] <=> D-glucose [periplasm]. D-glucose diffusion extracellular to periplasm, no gene assigned.
- ATP [cytosol] + D-glucose [periplasm] + H2O [cytosol] => ADP [cytosol] + D-glucose [cytosol] + H+ [cytosol] + phosphate [cytosol]. D-glucose transport via ABC system, periplasmatic (EC 3.6.3.17), no gene assigned.
- D-glucose [periplasm] + Phosphoenolpyruvate [cytosol] => D-Glucose 6-phosphate [cytosol] + Pyruvate [cytosol]. D-glucose transport via PEP:Pyr PTS, periplasmatic, no gene assigned.
- L-glutamine [extracellular space] <=> L-glutamine [periplasm]. L-glutamine diffusion extracellular to periplasm, no gene assigned.
- L-glutamate [extracellular space] <=> L-glutamate [periplasm]. L-glutamate diffusion extracellular to periplasm, no gene assigned.
- ATP [cytosol] + L-glutamate [periplasm] + H2O [cytosol] => ADP [cytosol] + L-glutamate [cytosol] + H+ [cytosol] + phosphate [cytosol]. L-glutamate transport via ABC system, periplasmatic (EC 3.6.3.21), no gene assigned.
- L-glutamate [periplasm] + H+ [periplasm] <=> L-glutamate [cytosol] + H+ [cytosol]. L-glutamate transport via proton symport, reversible, periplasmatic, no gene assigned.
- L-glutamate [periplasm] + Sodium [periplasm] => L-glutamate [cytosol] + Sodium [cytosol]. Major Facilitator (Mfs) Tcdb:2.A.18.6.3, periplasmatic, no gene assigned.
- Glycyl-L-asparagine [extracellular space] <=> Glycyl-L-asparagine [periplasm]. Glycyl-L-asparagine diffusion extracellular to periplasm, no gene assigned.
- ATP [cytosol] + Glycyl-L-asparagine [periplasm] + H2O [cytosol] => ADP [cytosol] + Glycyl-L-asparagine [cytosol] + H+ [cytosol] + phosphate [cytosol]. Glycyl-L-asparagine transport via ABC system, periplasmatic, no gene assigned.
- Glycyl-L-aspartate [extracellular space] <=> Glycyl-L-aspartate [periplasm]. Glycyl-L-aspartate diffusion extracellular to periplasm, no gene assigned.
- ATP [cytosol] + Glycyl-L-aspartate [periplasm] + H2O [cytosol] => ADP [cytosol] + Glycyl-L-aspartate [cytosol] + H+ [cytosol] + phosphate [cytosol]. Glycyl-L-aspartate transport via ABC system, periplasmatic, no gene assigned.
- glycine betaine [extracellular space] <=> glycine betaine [periplasm]. glycine betaine diffusion extracellular to periplasm, no gene assigned.
- ATP [cytosol] + glycine betaine [periplasm] + H2O [cytosol] => ADP [cytosol] + glycine betaine [cytosol] + H+ [cytosol] + phosphate [cytosol]. Glycine betaine transport via ABC system, periplasmatic, no gene assigned.
- Glycerol 3-phosphate [extracellular space] <=> Glycerol 3-phosphate [periplasm]. Glycerol 3-phosphate diffusion extracellular to periplasm, no gene assigned.
- ATP [cytosol] + Glycerol 3-phosphate [periplasm] + H2O [cytosol] => ADP [cytosol] + Glycerol 3-phosphate [cytosol] + H+ [cytosol] + phosphate [cytosol]. sn-Glycerol 3-phosphate transport via ABC system, periplasmatic (EC 3.6.3.20), no gene assigned.
- Glycerol 3-phosphate [periplasm] + H+ [periplasm] => Glycerol 3-phosphate [cytosol] + H+ [cytosol]. glycerol-3-phosphate transport in via proton symport irreversible, periplasmatic, no gene assigned.
- Gly-Cys [extracellular space] <=> Gly-Cys [periplasm]. Gly-Cys diffusion extracellular to periplasm, no gene assigned.
- ATP [cytosol] + Gly-Cys [periplasm] + H2O [cytosol] => ADP [cytosol] + Gly-Cys [cytosol] + H+ [cytosol] + phosphate [cytosol]. Gly-Cys ABC transporter, periplasmatic, no gene assigned.
- Glycerol [extracellular space] <=> Glycerol [periplasm]. Glycerol diffusion extracellular to periplasm, no gene assigned.
- Glycerol [cytosol] <=> Glycerol [periplasm]. Glycerol Transport via Channel, periplasmatic, no gene assigned.
- Glycyl-L-glutamine [extracellular space] <=> Glycyl-L-glutamine [periplasm]. Glycyl-L-glutamine diffusion extracellular to periplasm, no gene assigned.

Subsystem: Transport, periplasmatic